# A6J196
Organism: Rattus norvegicus (translated from human by orthology)
Evidence: text mining, prediction, high-throughput screens or automatic expansion of pathway diagrams; not curated as such by hand
Identifier: A6J196

Text-mined or predicted regulation:
1. Transcription factors without a cited paper, each regulates transcription of A6J196: A0A8I5ZJF5, A0A8I5ZPH2 [ReMap, DoRothEA confidence D]; Egr1, Ets1 [PAZAR, DoRothEA confidence D]; Max [ENCODE-proximal]; Snapc4 [ARACNe-GTEx, ReMap, DoRothEA confidence C]